# Cell cycle organisation > mitosis and meiosis > meiotic recombination > DNA strand exchange > RPA presynaptic filament assembly factor complex > component RPA3

Organism: Lupinus albus
Source: MapMan bin assignment (PLAZA 5.0)

Genes assigned to this bin (2):
- Lalb_Chr21g0309181
- Lalb_Chr25g0288301

Identifier: 13.3.5.4.4.3
Parent bin: Cell cycle organisation > mitosis and meiosis > meiotic recombination > DNA strand exchange > RPA presynaptic filament assembly factor complex
